Organism: Drosophila hydei. Proteins placed by automatic annotation (unreviewed entries).

Sub-pathway: UMP from uridine
Step 1 of 1: uridine/cytidine kinase (EC 2.7.1.48). Genes: LOC111593604 (A0A6J1LG23), LOC111600572 (A0A6J1LWC6)
  uridine + ATP = UMP + ADP + H(+) [RHEA:16825]
  cytidine + ATP = CMP + ADP + H(+) [RHEA:24674]
Step 1 of 1: uridine/cytidine kinase (EC 2.7.1.48). Genes: LOC111593604 (A0A6J1L6Q1), LOC111600572 (A0A6J1LYN0)
  cytidine + ATP = CMP + ADP + H(+) [RHEA:24674]
  uridine + ATP = UMP + ADP + H(+) [RHEA:16825]

Sub-pathway: uracil from uridine (phosphorylase route)
Step 1 of 1: uridine phosphorylase (EC 2.4.2.3); pyrimidine-nucleoside phosphorylase (EC 2.4.2.2). Genes: LOC111596173 (A0A6J1LG43)
  uridine + phosphate = alpha-D-ribose 1-phosphate + uracil [RHEA:24388]

Pathway: UMP biosynthesis via salvage pathway (pyrimidine metabolism) in Drosophila hydei.
